Lipoprotein biosynthesis (signal peptide cleavage) in Metabacillus litoralis

Class: Protein modification. Proteins placed by automatic annotation (unreviewed entries).

Other members. Genes: lspA (A6K24_09870, A0A179SRB4), lspA (FS935_06530, A0A5C6W2E3)
